# Cationic antimicrobial peptide (CAMP) resistance - Porphyromonas gingivalis TDC60
KEGG pathway pgt01503
Organism: Porphyromonas gingivalis TDC60 (Prokaryotes > Bacteria > Bacteroidota > Porphyromonas)
Derived from the reference map by orthology, which does not show that the pathway is active here.
Class: Human Diseases > Drug resistance: antimicrobial

Interactions and regulation (reference wiring, genes placed by orthology):
Key: -> activation, -| inhibition, => induced expression, =| repressed expression, --- binding, -+- dissociation, ..> indirect effect, -/- lost interaction, ... state change.
PGTDC60_1542 [acrA]/PGTDC60_1657 [acrA] --- PGTDC60_1541 [acrB]/PGTDC60_1658 [acrB]
the complex of PGTDC60_1542 [acrA]/PGTDC60_1657 [acrA] + PGTDC60_1541 [acrB]/PGTDC60_1658 [acrB] --- PGTDC60_0374 [tolC] group (PGTDC60_0374 [tolC], PGTDC60_0631 [tolC], PGTDC60_1397 [tolC], PGTDC60_1540 [tolC], PGTDC60_1656 [tolC], PGTDC60_1804 [tolC])
lpxA -> KDO2-lipid A

Genes:
rgpA (PGTDC60_0300): arginine-specific cysteine proteinase RgpA [K08589; EC 3.4.22.37]
rgpB (PGTDC60_1623): arginine-specific cysteine proteinase RgpB [K08589; EC 3.4.22.37]
PGTDC60_0969: N-acetylmuramoyl-L-alanine amidase [K01448; EC 3.5.1.28]
htrA (PGTDC60_1718): heat shock-related protease htrA [K04771; EC 3.4.21.107]
PGTDC60_1542: probable cation efflux system protein [K03585]
PGTDC60_1657: RND family efflux transporter MFP subunit [K03585]
PGTDC60_1541: putative cation efflux system [K18138]
PGTDC60_1658: AcrB/AcrD/AcrF family protein [K18138]
PGTDC60_0374: putative alkaline protease AprF [K12340]
PGTDC60_0631: immunoreactive 51 kDa antigen PG52 [K12340]
PGTDC60_1397: hypothetical protein [K12340]
PGTDC60_1540: putative ABC transport system exported protein [K12340]
PGTDC60_1656: outer membrane efflux protein [K12340]
PGTDC60_1804: outer membrane efflux protein [K12340]
lpxA (PGTDC60_0350): UDP-N-acetylglucosamine acyltransferase [K00677; EC 2.3.1.129]
